Vesicle trafficking > exocytic trafficking > Exocyst complex > component SEC6
Marchantia polymorpha, MapMan bin assignment (PLAZA 5.0)

Identifier: 22.5.1.4
Parent bin: Vesicle trafficking > exocytic trafficking > Exocyst complex

Genes assigned to this bin (1):
- Mapoly0001s0359
